tRNA modification in Eubacterium callanderi KIST612

Genome GCF_000152245.2 (Clostridia); 39 of 67 orthologous groups present.

- DusA, tRNA-dihydrouridine synthase (COG0042; EC 1.3.1.91): ELI_RS16945 (WP_013382041.1, 324 aa)
  (1) 5,6-dihydrouridine(20) in tRNA + NADP(+) = uridine(20) in tRNA + NADPH + H(+). (2) 5,6-dihydrouridine(20) in tRNA + NAD(+) = uridine(20) in tRNA + NADH + H(+)
- MiaA, tRNA A37 N6-isopentenylltransferase MiaA (COG0324; EC 2.5.1.75): ELI_RS11645 (WP_013380958.1, 311 aa)
  adenosine(37) in tRNA + dimethylallyl diphosphate = N(6)-dimethylallyladenosine(37) in tRNA + diphosphate
- MiaB, tRNA A37 methylthiotransferase MiaB (COG0621; EC 2.8.4.3): ELI_RS03995 (WP_013379243.1, 435 aa), ELI_RS09000 (WP_013380370.1, 446 aa), ELI_RS11660 (WP_013380961.1, 439 aa)
  N(6)-dimethylallyladenosine(37) in tRNA + (sulfur carrier)-SH + AH2 + 2 S-adenosyl-L-methionine = 2-methylsulfanyl-N(6)-dimethylallyladenosine(37) in tRNA + (sulfur carrier)-H + 5'-deoxyadenosine + L-methionine + A + S-adenosyl-L-homocysteine + 2 H(+)
- TsaB, tRNA A37 threonylcarbamoyladenosine modification protein TsaB (COG1214): ELI_RS04545 (WP_013379343.1, 230 aa)
- TsaC, tRNA A37 threonylcarbamoyladenosine synthetase subunit TsaC/SUA5/YrdC (COG0009; EC 2.7.7.87): ELI_RS18460 (WP_013382375.1, 345 aa)
  L-threonine + hydrogencarbonate + ATP = L-threonylcarbamoyladenylate + diphosphate + H2O
- TsaD, tRNA A37 threonylcarbamoyltransferase TsaD (COG0533; EC 2.3.1.234): ELI_RS04560 (WP_013379346.1, 336 aa), ELI_RS15605 (WP_013381751.1, 319 aa)
  L-threonylcarbamoyladenylate + adenosine(37) in tRNA = N(6)-L-threonylcarbamoyladenosine(37) in tRNA + AMP + H(+)
- TsaE, tRNA A37 threonylcarbamoyladenosine biosynthesis protein TsaE (COG0802): ELI_RS04890 (WP_013379423.1, 154 aa)
- TcdA, tRNA A37 threonylcarbamoyladenosine dehydratase (COG1179): ELI_RS03735 (WP_038352185.1, 269 aa), ELI_RS18405 (WP_013382364.1, 226 aa)
- Bud32, tRNA A37 threonylcarbamoyltransferase component Bud32 (COG3642): ELI_RS10265 (WP_041689870.1, 214 aa)
- TrmB, tRNA G46 N7-methylase TrmB (COG0220; EC 2.1.1.33): ELI_RS18335 (WP_013382345.1, 219 aa)
  guanosine(46) in tRNA + S-adenosyl-L-methionine = N(7)-methylguanosine(46) in tRNA + S-adenosyl-L-homocysteine
- TrmD, tRNA G37 N-methylase TrmD (COG0336; EC 2.1.1.228): ELI_RS12645 (WP_013381179.1, 229 aa)
  guanosine(37) in tRNA + S-adenosyl-L-methionine = N(1)-methylguanosine(37) in tRNA + S-adenosyl-L-homocysteine + H(+)
- MnmA, tRNA U34 2-thiouridine synthase MnmA/TrmU, contains the PP-loop ATPase domain (COG0482; EC 2.8.1.13): ELI_RS09595 (WP_013380507.1, 343 aa), ELI_RS13895 (WP_013381453.1, 359 aa)
  S-sulfanyl-L-cysteinyl-[protein] + uridine(34) in tRNA + AH2 + ATP = 2-thiouridine(34) in tRNA + L-cysteinyl-[protein] + A + AMP + diphosphate + H(+)
- MnmE, tRNA U34 5-carboxymethylaminomethyl modifying GTPase MnmE/TrmE (COG0486): ELI_RS20430 (WP_013382836.1, 458 aa)
- MnmG, tRNA U34 5-carboxymethylaminomethyl modifying enzyme MnmG/GidA (COG0445): ELI_RS20425 (WP_013382835.1, 633 aa)
- PcnB, tRNA nucleotidyltransferase/poly(A) polymerase (COG0617; EC 2.7.7.72): ELI_RS01600 (WP_013378705.1, 415 aa), ELI_RS20580 (WP_013379191.1, 209 aa)
  a tRNA precursor + 2 CTP + ATP = a tRNA with a 3' CCA end + 3 diphosphate
- QueA, S-adenosylmethionine:tRNA-ribosyltransferase-isomerase (queuine synthetase) (COG0809; EC 2.4.99.17): ELI_RS16380 (WP_013381918.1, 344 aa)
  7-aminomethyl-7-carbaguanosine(34) in tRNA + S-adenosyl-L-methionine = epoxyqueuosine(34) in tRNA + adenine + L-methionine + 2 H(+)
- QueG, Epoxyqueuosine reductase QueG (queuosine biosynthesis) (COG1600; EC 1.17.99.6): ELI_RS02165 (WP_013378829.1, 267 aa), ELI_RS07150 (WP_013379933.1, 173 aa), ELI_RS15785 (WP_013381788.1, 315 aa)
  epoxyqueuosine(34) in tRNA + AH2 = queuosine(34) in tRNA + A + H2O
- Gcd14, tRNA A58 N-methylase Trm61 (COG2519; EC 2.1.1.220): ELI_RS10985 (WP_158308589.1, 203 aa)
  adenosine(58) in tRNA + S-adenosyl-L-methionine = N(1)-methyladenosine(58) in tRNA + S-adenosyl-L-homocysteine + H(+)
- SpoU, tRNA G18 (ribose-2'-O)-methylase SpoU (COG0566; EC 2.1.1.34): ELI_RS09655 (WP_158308585.1, 277 aa), ELI_RS18105 (WP_013382299.1, 283 aa)
  guanosine(18) in tRNA + S-adenosyl-L-methionine = 2'-O-methylguanosine(18) in tRNA + S-adenosyl-L-homocysteine + H(+)
- TadA, tRNA(Arg) A34 adenosine deaminase TadA (COG0590; EC 3.5.4.33): ELI_RS12015 (WP_013381043.1, 630 aa)
  adenosine(34) in tRNA + H2O + H(+) = inosine(34) in tRNA + NH4(+)
- RluF, tRNA(Tyr)-35 pseudouridylate synthase RluF (COG1187): ELI_RS10995 (WP_013380816.1, 241 aa)
- Tgt, Queuine/archaeosine tRNA-ribosyltransferase (COG0343; EC 2.4.2.29): ELI_RS16375 (WP_013381917.1, 369 aa)
  7-aminomethyl-7-carbaguanine + guanosine(34) in tRNA = 7-aminomethyl-7-carbaguanosine(34) in tRNA + guanine
- TiaS, tRNA(Ile2) C34 agmatinyltransferase TiaS (COG1571; EC 6.3.4.22): ELI_RS00075 (WP_013378377.1, 297 aa)
  cytidine(34) in tRNA(Ile2) + agmatine + ATP + H2O = 2-agmatinylcytidine(34) in tRNA(Ile2) + AMP + 2 phosphate + 2 H(+)
- TilS, tRNA(Ile)-lysidine synthase TilS/MesJ or tRNA-C32 2-thiocytidine synthase TtcA (COG0037; EC 6.3.4.19;EC 2.8.1.-): ELI_RS13450 (WP_013381353.1, 236 aa), ELI_RS16970 (WP_013382046.1, 470 aa)
  cytidine(34) in tRNA(Ile2) + L-lysine + ATP = lysidine(34) in tRNA(Ile2) + AMP + diphosphate + H(+)
- TmcAL, tRNA(Met) C34-N4-acetylcytidine synthase TmcAL (COG1323; EC 6.3.4.-): ELI_RS12710 (WP_013381195.1, 413 aa)
- Trm4, tRNA-C34 or C48 C5-methylase Trm4/Trm9 (COG0144; EC:2.1.1.229;EC 2.1.1.-): ELI_RS02290 (WP_013378858.1, 462 aa), ELI_RS14900 (WP_013381598.1, 441 aa)
  5-(carboxymethyl)uridine(34) in tRNA + S-adenosyl-L-methionine = 5-(2-methoxy-2-oxoethyl)uridine(34) in tRNA + S-adenosyl-L-homocysteine
- TrmA, tRNA/tmRNA/rRNA uracil-C5-methylase, TrmA/RlmC/RlmD family (COG2265; EC 2.1.1.35;EC 2.1.1.189;EC 2.1.1.190): ELI_RS06735 (WP_013379843.1, 446 aa), ELI_RS20080 (WP_013382756.1, 454 aa)
  uridine(54) in tRNA + S-adenosyl-L-methionine = 5-methyluridine(54) in tRNA + S-adenosyl-L-homocysteine + H(+); uridine(747) in 23S rRNA + S-adenosyl-L-methionine = 5-methyluridine(747) in 23S rRNA + S-adenosyl-L-homocysteine + H(+); uridine(1939) in 23S rRNA + S-adenosyl-L-methionine = 5-methyluridine(1939) in 23S rRNA + S-adenosyl-L-homocysteine + H(+)
- Dcm, tRNA-C38 C5-methylase DNMT2/TRDMT1 (COG0270; EC 2.1.1.204): ELI_RS13755 (WP_013381417.1, 262 aa)
  cytidine(38) in tRNA + S-adenosyl-L-methionine = 5-methylcytidine(38) in tRNA + S-adenosyl-L-homocysteine + H(+)
- CmoB, tRNA-U34 carboxymethyltransferase CmoB (COG0500; EC 2.5.1.-): ELI_RS10510 (WP_013380708.1, 205 aa)
- CmoM, tRNA-U34 5-carboxymethoxyuridine methylase CmoM (COG2227; EC:2.1.1.-): ELI_RS06815 (WP_013379862.1, 282 aa), ELI_RS09200 (WP_013380420.1, 262 aa), ELI_RS17640 (WP_013382191.1, 279 aa), ELI_RS17845 (WP_013382244.1, 380 aa), ELI_RS19035 (WP_013382512.1, 293 aa)
- TapT, tRNA-U47 aminocarboxypropyltransferase TapT (COG1187; EC:2.5.1.25): ELI_RS10995 (WP_013380816.1, 241 aa)
  a uridine in tRNA + S-adenosyl-L-methionine = a 3-[(3S)-3-amino-3-carboxypropyl]uridine in tRNA + S-methyl-5'-thioadenosine + H(+)
- TrmK, tRNA-A22 N1-methylase (COG2384; EC 2.1.1.217): ELI_RS08915 (WP_013380353.1, 231 aa)
  adenosine(22) in tRNA + S-adenosyl-L-methionine = N(1)-methyladenosine(22) in tRNA + S-adenosyl-L-homocysteine + H(+)
- TrmL, tRNA(Leu) C34 or U34 (ribose-2'-O)-methylase TrmL, contains SPOUT domain (COG0219; EC 2.1.1.207): ELI_RS07440 (WP_013380002.1, 154 aa)
  (1) cytidine(34) in tRNA + S-adenosyl-L-methionine = 2'-O-methylcytidine(34) in tRNA + S-adenosyl-L-homocysteine + H(+). (2) 5-carboxymethylaminomethyluridine(34) in tRNA(Leu) + S-adenosyl-L-methionine = 5-carboxymethylaminomethyl-2'-O-methyluridine(34) in tRNA(Leu) + S-adenosyl-L-homocysteine + H(+)
- TrmN6, tRNA1(Val) A37 N6-methylase TrmN6 (COG4123; EC 2.1.1.223): ELI_RS00630 (WP_013378504.1, 263 aa)
  adenosine(37) in tRNA1(Val) + S-adenosyl-L-methionine = N(6)-methyladenosine(37) in tRNA1(Val) + S-adenosyl-L-homocysteine + H(+)
- TrmO, tRNA (Thr-GGU) A37 N6-methylase (COG1720; EC 2.1.1.-): ELI_RS06500 (WP_013379789.1, 158 aa)
- TrmR, tRNA 5-hydroxyU34 O-methylase TrmR/YrrM (COG4122; EC 2.1.1.-): ELI_RS16745 (WP_013381996.1, 216 aa)
- Trm14, tRNA-G6 N2-methylase Trm14 (COG0116; EC 2.1.1.256): ELI_RS18110 (WP_013382300.1, 388 aa)
  guanosine(6) in tRNA + S-adenosyl-L-methionine = N(2)-methylguanosine(6) in tRNA + S-adenosyl-L-homocysteine + H(+)
- TruA, tRNA-U38,U39,U40 pseudouridine synthase TruA (COG0101; EC 5.4.99.12): ELI_RS17880 (WP_013382252.1, 244 aa)
  uridine(38/39/40) in tRNA = pseudouridine(38/39/40) in tRNA
- TruB, tRNA-U55 pseudouridine synthase TruB (COG0130; EC 5.4.99.25): ELI_RS10820 (WP_013380777.1, 302 aa)
  uridine(55) in tRNA = pseudouridine(55) in tRNA
Not found in this genome: MiaE (COG4445), Pcc1 (COG2892), Trm11 (COG1041), MnmC (COG4121), QueC (COG0603), QueD (COG0720), QueE (COG0602), QueFC (COG0780), CCA1 (COG1746), Cgi121 (COG1617), Pus10 (COG1258), SEN2 (COG1676), SelU (COG2603), Tan1 (COG1818), Thg1 (COG4021), TmcA (COG1444), Trl1 (COG5324), Trm5 (COG2520), Trm7 (COG0293), TrmFO (COG1206), TrmJ (COG0565), TrmY (COG1901), Trm1 (COG1867), Trm10 (COG2419), TruD (COG0585), Tyw1 (COG0731), Tyw3 (COG1590),  (COG2117)
